Valine, leucine and isoleucine biosynthesis - Sporosarcina ureae
KEGG pathway sure00290
Organism: Sporosarcina ureae (Prokaryotes > Bacteria > Bacilli > Sporosarcina)
Derived from the reference map by orthology, which does not show that the pathway is active here.
Only part of this genome's gene assignments is listed here.
Class: Metabolism > Amino acid metabolism

## Leucine biosynthesis, 2-oxoisovalerate => 2-oxoisocaproate (module M00432, complete in this genome)
Step 1: 3-Methyl-2-oxobutanoic acid + Acetyl-CoA => alpha-Isopropylmalate. alpha-Isopropylmalate + CoA <=> Acetyl-CoA + 3-Methyl-2-oxobutanoic acid + H2O (R01213, EC 2.3.3.13). Catalysed by 2-isopropylmalate synthase: SporoP32a_13165.
Step 2: alpha-Isopropylmalate <=> (2R,3S)-3-Isopropylmalate. alpha-Isopropylmalate <=> 2-Isopropylmaleate + H2O (R03968, EC 4.2.1.33). Catalysed by 3-isopropylmalate/(R)-2-methylmalate dehydratase small subunit: SporoP32a_13180. Then: (2R,3S)-3-Isopropylmalate <=> 2-Isopropylmaleate + H2O (R04001, EC 4.2.1.33). Catalysed by 3-isopropylmalate/(R)-2-methylmalate dehydratase small subunit: SporoP32a_13180.
Step 3: (2R,3S)-3-Isopropylmalate => 4-Methyl-2-oxopentanoate. (2R,3S)-3-Isopropylmalate + NAD+ <=> (2S)-2-Isopropyl-3-oxosuccinate + NADH + H+ (R04426, EC 1.1.1.85). Catalysed by 3-isopropylmalate dehydrogenase: SporoP32a_13170. Then: 4-Methyl-2-oxopentanoate + CO2 <=> (2S)-2-Isopropyl-3-oxosuccinate (R01652). Non-enzymatic.

## Further reactions
3-Methyl-2-oxobutanoic acid => L-Valine. L-Valine + 2-Oxoglutarate <=> 3-Methyl-2-oxobutanoic acid + L-Glutamate (R01214, EC 2.6.1.42). Catalysed by branched-chain amino acid aminotransferase: SporoP32a_15465, SporoP32a_16165.
(S)-3-Methyl-2-oxopentanoic acid => L-Isoleucine. L-Isoleucine + 2-Oxoglutarate <=> (S)-3-Methyl-2-oxopentanoic acid + L-Glutamate (R02199, EC 2.6.1.42). Catalysed by branched-chain amino acid aminotransferase: SporoP32a_15465, SporoP32a_16165.
(R)-2-Methylmalate => 2-Methylmaleate. (R)-2-Methylmalate <=> 2-Methylmaleate + H2O (R03896, EC 4.2.1.35). Catalysed by 3-isopropylmalate/(R)-2-methylmalate dehydratase small subunit: SporoP32a_13180.
2-Methylmaleate => D-erythro-3-Methylmalate. 2-Methylmaleate + H2O <=> D-erythro-3-Methylmalate (R03898, EC 4.2.1.35). Catalysed by 3-isopropylmalate/(R)-2-methylmalate dehydratase small subunit: SporoP32a_13180.
D-erythro-3-Methylmalate => 2-Oxobutanoate. 2-Oxobutanoate + CO2 + NADH + H+ <=> D-erythro-3-Methylmalate + NAD+ (R00994, EC 1.1.1.85). Catalysed by 3-isopropylmalate dehydrogenase: SporoP32a_13170.
L-Leucine <=> 4-Methyl-2-oxopentanoate. L-Leucine + 2-Oxoglutarate <=> 4-Methyl-2-oxopentanoate + L-Glutamate (R01090, EC 2.6.1.42). Catalysed by branched-chain amino acid aminotransferase: SporoP32a_15465, SporoP32a_16165.

## Modules complete in this genome
Valine/isoleucine biosynthesis, pyruvate => valine / 2-oxobutanoate => isoleucine (M00019)
Isoleucine biosynthesis, threonine => 2-oxobutanoate => isoleucine (M00570)
Leucine biosynthesis, 2-oxoisovalerate => 2-oxoisocaproate (M00432)
